Glutathione metabolism - Leeuwenhoekiella palythoae
KEGG pathway lpal00480
Organism: Leeuwenhoekiella palythoae (Prokaryotes > Bacteria > Bacteroidota > Leeuwenhoekiella)
Derived from the reference map by orthology, which does not show that the pathway is active here.
Only part of this genome's gene assignments is listed here.
Class: Metabolism > Metabolism of other amino acids

## Reactions
  5-Oxoproline => L-Glutamate. ATP + 5-Oxoproline + 2 H2O <=> ADP + Orthophosphate + L-Glutamate (R00251, EC 3.5.2.9). Catalysed by 5-oxoprolinase (ATP-hydrolysing) subunit A: pxpA (LDL79_15490); 5-oxoprolinase (ATP-hydrolysing) subunit C: LDL79_15500.
  NADPH + Glutathione disulfide => NADP+ + Glutathione. 2 Glutathione + NADP+ <=> Glutathione disulfide + NADPH + H+ (R00115, EC 1.8.1.7). Catalysed by glutathione reductase (NADPH): LDL79_06225.
  Glutathione => Glutathione disulfide. Hydrogen peroxide + 2 Glutathione <=> Glutathione disulfide + 2 H2O (R00274, EC 1.11.1.9). Catalysed by glutathione peroxidase: LDL79_15005.
  Glutathione => Cys-Gly + L-Glutamate. Glutathione + H2O <=> Cys-Gly + L-Glutamate (R00494, EC 3.4.19.13). Catalysed by gamma-glutamyltranspeptidase / glutathione hydrolase: ggt (LDL79_15095).
  Cys-Gly => Glycine + L-Cysteine. Cys-Gly + H2O <=> L-Cysteine + Glycine (R00899, EC 3.4.11.2). Catalysed by aminopeptidase N: LDL79_01765, LDL79_07210.
  Glutathione + L-Amino acid => (5-L-Glutamyl)-L-amino acid + Cys-Gly. Glutathione + L-Amino acid <=> Cys-Gly + (5-L-Glutamyl)-L-amino acid (R01262, EC 2.3.2.2). Catalysed by gamma-glutamyltranspeptidase / glutathione hydrolase: ggt.
  R-S-Glutathione => R-S-Cysteinylglycine + L-Glutamate. R-S-Glutathione + H2O <=> R-S-Cysteinylglycine + L-Glutamate (R03916, EC 2.3.2.2). Catalysed by gamma-glutamyltranspeptidase / glutathione hydrolase: ggt.
  R-S-Cysteinylglycine => S-Substituted L-cysteine + Glycine. R-S-Cysteinylglycine + H2O <=> S-Substituted L-cysteine + Glycine (R04951, EC 3.4.11.2). Catalysed by aminopeptidase N: LDL79_01765, LDL79_07210.
  NADP+ => NADPH. Isocitrate + NADP+ <=> 2-Oxoglutarate + CO2 + NADPH + H+ (R00267, EC 1.1.1.42). Catalysed by isocitrate dehydrogenase: LDL79_00065.
  NADP+ => NADPH. 6-Phospho-D-gluconate + NADP+ <=> D-Ribulose 5-phosphate + CO2 + NADPH + H+ (R01528, EC 1.1.1.44). Catalysed by 6-phosphogluconate dehydrogenase: gndA (LDL79_00295).
  NADP+ => NADPH. beta-D-Glucose 6-phosphate + NADP+ <=> D-Glucono-1,5-lactone 6-phosphate + NADPH + H+ (R02736, EC 1.1.1.363, 1.1.1.49). Catalysed by glucose-6-phosphate 1-dehydrogenase: zwf (LDL79_00290).
